Peptidoglycan biosynthesis in SAR86 cluster bacterium SAR86E

Class: Cell wall biogenesis. Proteins placed by automatic annotation (unreviewed entries).

Member: UDP-N-acetylmuramate dehydrogenase (EC 1.3.1.98). Genes: murB (B273_0114, K6FEZ7)
  UDP-N-acetyl-alpha-D-muramate + NADP(+) = UDP-N-acetyl-3-O-(1-carboxyvinyl)-alpha-D-glucosamine + NADPH + H(+) [RHEA:12248]
Member: UDP-N-acetylglucosamine 1-carboxyvinyltransferase (EC 2.5.1.7). Genes: murA (B273_1329, K6GHJ1)
  phosphoenolpyruvate + UDP-N-acetyl-alpha-D-glucosamine = UDP-N-acetyl-3-O-(1-carboxyvinyl)-alpha-D-glucosamine + phosphate [RHEA:18681]
Member: UDP-N-acetylmuramate--L-alanine ligase (EC 6.3.2.8). Genes: murC (B273_1352, K6GHK8)
  UDP-N-acetyl-alpha-D-muramate + L-alanine + ATP = UDP-N-acetyl-alpha-D-muramoyl-L-alanine + ADP + phosphate + H(+) [RHEA:23372]
Member: peptidoglycan glycosyltransferase (EC 2.4.99.28). Genes: B273_0699 (K6H0X7)
  [GlcNAc-(1->4)-Mur2Ac(oyl-L-Ala-gamma-D-Glu-L-Lys-D-Ala-D-Ala)](n)-di-trans,octa-cis-undecaprenyl diphosphate + beta-D-GlcNAc-(1->4)-Mur2Ac(oyl-L-Ala-gamma-D-Glu-L-Lys-D-Ala-D-Ala)-di-trans,octa-cis-undecaprenyl diphosphate = [GlcNAc-(1->4)-Mur2Ac(oyl-L-Ala-gamma-D-Glu-L-Lys-D-Ala-D-Ala)](n+1)-di-trans,octa-cis-undecaprenyl diphosphate + di-trans,octa-cis-undecaprenyl diphosphate + H(+) [RHEA:23708]
Member: UDP-N-acetylmuramoyl-tripeptide--D-alanyl-D-alanine ligase (EC 6.3.2.10). Genes: murF (B273_1347, K6FCS9)
  D-alanyl-D-alanine + UDP-N-acetyl-alpha-D-muramoyl-L-alanyl-gamma-D-glutamyl-meso-2,6-diaminopimelate + ATP = UDP-N-acetyl-alpha-D-muramoyl-L-alanyl-gamma-D-glutamyl-meso-2,6-diaminopimeloyl-D-alanyl-D-alanine + ADP + phosphate + H(+) [RHEA:28374]
Member: phospho-N-acetylmuramoyl-pentapeptide-transferase (EC 2.7.8.13). Genes: mraY (B273_1348, K6GH29)
  UDP-N-acetyl-alpha-D-muramoyl-L-alanyl-gamma-D-glutamyl-meso-2,6-diaminopimeloyl-D-alanyl-D-alanine + di-trans,octa-cis-undecaprenyl phosphate = di-trans,octa-cis-undecaprenyl diphospho-N-acetyl-alpha-D-muramoyl-L-alanyl-D-glutamyl-meso-2,6-diaminopimeloyl-D-alanyl-D-alanine + UMP [RHEA:28386]
Member: undecaprenyldiphospho-muramoylpentapeptide beta-N-acetylglucosaminyltransferase (EC 2.4.1.227). Genes: murG (B273_1351, K6H1N4)
  di-trans,octa-cis-undecaprenyl diphospho-N-acetyl-alpha-D-muramoyl-L-alanyl-D-glutamyl-meso-2,6-diaminopimeloyl-D-alanyl-D-alanine + UDP-N-acetyl-alpha-D-glucosamine = di-trans,octa-cis-undecaprenyl diphospho-[N-acetyl-alpha-D-glucosaminyl-(1->4)]-N-acetyl-alpha-D-muramoyl-L-alanyl-D-glutamyl-meso-2,6-diaminopimeloyl-D-alanyl-D-alanine + UDP + H(+) [RHEA:31227]
Other members. Genes: murE (B273_1346, K6FCV6), B273_1086 (K6H2M6), B273_0986 (K6H2P0)
